L-idonate degradation in Minicystis rosea
Subsystem of Minicystis-rosea (paromita98/RECONSTRUCTION-OF-GENOME-SCALE-METABOLIC-MODEL), a genome-scale metabolic model of Minicystis rosea. It holds 5 reactions and 1 gene.

reaction | equation | compartment | EC | gene rule | PMID
rxn01275_c0: ATP:D-Gluconate 6-phosphotransferase | ATP + GLCN => H+ + ADP + 6-Phospho-D-gluconate | cytosol | 2.7.1.12 | NZ_CP016211_1_10079146_10077629 | -
rxn01276_c0: D-Gluconate:NAD+ 5-oxidoreductase | NAD + GLCN <=> H+ + NADH + 5-Dehydrogluconate | cytosol | 1.1.1.69 | - | -
rxn01278_c0: D-Gluconate:NADP+ 5-oxidoreductase | NADP + GLCN <=> H+ + NADPH + 5-Dehydrogluconate | cytosol | 1.1.1.69 | - | -
rxn03953_c0: L-Idonate:NAD oxidoreductase | NAD + L-Idonate <=> H+ + NADH + 5-Dehydrogluconate | cytosol | 1.1.1.264, 1.1.1.128 | - | -
rxn03954_c0: L-Idonate:NADP oxidoreductase | NADP + L-Idonate <=> H+ + NADPH + 5-Dehydrogluconate | cytosol | 1.1.1.264, 1.1.1.128 | - | -